Organism: Brachypodium distachyon
Source: PlantRegMap
Method: promoter motif matches that lie in conserved elements or pass the FunTFBS conservation filter

Targets with a functional binding site (FunTFBS) (15):
Bradi1g06887, Bradi2g00460, Bradi2g20570, Bradi4g29075, Bradi3g35280, Bradi1g33730, Bradi2g35570, Bradi1g28490, Bradi4g10055, Bradi2g10090, Bradi2g46550, Bradi2g01570, Bradi1g29056, Bradi1g62950, Bradi3g56720

Targets with a motif in a conserved element (66):
Bradi1g01110, Bradi1g08301, Bradi1g08415, Bradi1g08587, Bradi1g12306, Bradi1g16170, Bradi1g18607, Bradi1g24870, Bradi1g26050, Bradi1g34820, Bradi1g35510, Bradi1g37562, Bradi1g43560, Bradi1g53790, Bradi1g59205, Bradi1g65790, Bradi1g66296, Bradi2g04257, Bradi2g05190, Bradi2g05770, Bradi2g08660, Bradi2g08823, Bradi2g09290, Bradi2g11080, Bradi2g11560,
Bradi2g14330, Bradi2g15610, Bradi2g20141, Bradi2g31750, Bradi2g35890, Bradi2g36141, Bradi2g37810, Bradi2g41560, Bradi2g43760, Bradi2g46180, Bradi2g49160, Bradi2g49371, Bradi2g50133, Bradi2g52405, Bradi2g52520, Bradi2g56240, Bradi2g56290, Bradi2g56300, Bradi2g59400, Bradi2g61215, Bradi2g62063, Bradi3g26385, Bradi3g28598, Bradi3g29940, Bradi3g33590,
Bradi3g41080, Bradi3g47800, Bradi3g50582, Bradi3g56120, Bradi4g00240, Bradi4g05560, Bradi4g09148, Bradi4g11080, Bradi4g28222, Bradi4g34040, Bradi4g35110, Bradi4g37350, Bradi5g04120, Bradi5g08805, Bradi5g12740, Bradi5g24090

Regulon: Bradi5g17610 targets
